Organism: Homo sapiens

Components:
- KCNH2 (Voltage-gated inwardly rectifying potassium channel KCNH2, UniProt Q12809)
- KCNH7 (Voltage-gated inwardly rectifying potassium channel KCNH7, UniProt Q9NS40)

hu.MAP: huMAP3_00913.1
Evidence: machine learning method evidence used in automatic assertion (ECO:0008004)

Complex: Predicted complex KCNH2-KCNH7
Complex Portal accession: CPX-21446